RIC2
Organism: Arabidopsis thaliana
Protein name: CRIB domain-containing protein RIC2

Ligands in cell-cell communication lists:
- CLE12 (CLAVATA3/ESR (CLE)-related protein 12): listed by PlantPhoneDB; from STRING
- CTL2 (Chitinase-like protein 2): listed by PlantPhoneDB; from STRING